L-phenylalanine biosynthesis in Nocardioides marinisabuli

Class: Amino-acid biosynthesis. Proteins placed by automatic annotation (unreviewed entries).

Sub-pathway: phenylpyruvate from prephenate
Step 1 of 1: prephenate dehydratase (EC 4.2.1.51). Genes: BKA08_001370 (A0A7Y9F017)
  prephenate + H(+) = 3-phenylpyruvate + CO2 + H2O [RHEA:21648]
